Organism: Mus musculus (translated from human by orthology)

Regulation collected from pathway and interaction resources:
Phosphorylation at Ser249 by Cdk1 [SIGNOR; PMID 19737929]
Phosphorylation at Ser374 by Chek2 [SIGNOR; PMID 17101782]
Phosphorylation at Thr608 by Cdk2 [SIGNOR; PMID 15024056]; Cdk4 [SIGNOR; PMID 22094256]; Cdk1 [SIGNOR; PMID 19737929]
Phosphorylation at Asp617 by Cdk4 [SIGNOR; PMID 22094256]
Phosphorylation at Thr624 by Cdk4 [SIGNOR; PMID 22094256]
Phosphorylation at Ser727 by Plk1 [PhosphoSite, SIGNOR, dbPTM; PMID 19737929, 19160488]
Phosphorylation at Ser736 by Plk1 [SIGNOR; PMID 19737929]

Target: Foxm1
Identifier: O08696
Protein name: Forkhead box protein M1